L-proline degradation into L-glutamate in Caballeronia temeraria

Class: Amino-acid degradation. Proteins placed by automatic annotation (unreviewed entries).

Sub-pathway: L-glutamate from L-proline
Step 2 of 2: L-glutamate gamma-semialdehyde dehydrogenase (EC 1.2.1.88); proline dehydrogenase (EC 1.5.5.2). Genes: AWB76_00547 (A0A157ZE47)
  L-glutamate 5-semialdehyde + NAD(+) + H2O = L-glutamate + NADH + 2 H(+) [RHEA:30235]
  L-proline + a quinone = (S)-1-pyrroline-5-carboxylate + a quinol + H(+) [RHEA:23784]
